LPS core biosynthesis in Cyclobacterium lianum

Class: Bacterial outer membrane biogenesis. Proteins placed by automatic annotation (unreviewed entries).

Member: lipid IVA 3-deoxy-D-manno-octulosonic acid transferase (EC 2.4.99.12). Genes: SAMN04488057_11072 (A0A1M7PRX2)
  lipid IVA (E. coli) + CMP-3-deoxy-beta-D-manno-octulosonate = alpha-Kdo-(2->6)-lipid IVA (E. coli) + CMP + H(+) [RHEA:28066]
